One subsystem of AGORA2 Staphylococcus vitulinus F1028, a genome-scale metabolic model of Staphylococcus vitulinus F1028, version 2.01: 11 reactions and 16 genes.

- 1-Pyrroline-5-carboxylate + 2 H2O + NAD+ => L-glutamate + H+ + NADH in the cytosol. 1-pyrroline-5-carboxylate dehydrogenase (EC 1.5.1.12), encoded by g.25042.CDS.2064 or g.25042.CDS.2052.
- 4-Aminobutanoate + 2-Oxoglutarate <=> L-glutamate + Succinic semialdehyde in the cytosol. 4-aminobutyrate transaminase (EC 2.6.1.19), encoded by g.25042.CDS.2365.
- ATP + L-glutamate + Ammonium => ADP + L-glutamine + H+ + phosphate in the cytosol. Glutamine Synthetase (EC 6.3.1.2), encoded by 1167632.5.1588_18.peg.
- 2 L-glutamate + NADP+ <=> 2-Oxoglutarate + L-glutamine + H+ + NADPH in the cytosol. L-Glutamate:NADP+ oxidoreductase (transaminating) (EC 1.4.1.13), encoded by g.25042.CDS.1271 and g.25042.CDS.1368.
- 2-Oxoglutarate + D-alanine <=> D-Glutamate + Pyruvate in the cytosol. D-alanine transaminase (EC 2.6.1.21), encoded by g.25042.CDS.1821.
- D-Glutamate <=> L-glutamate in the cytosol. glutamate racemase (EC 5.1.1.3), encoded by 1167632.5.2548.peg or 1167632.5.719.peg.
- L-glutamate + H+ => 4-Aminobutanoate + CO2 in the cytosol. Glutamate Decarboxylase (EC 4.1.1.15), encoded by g.25042.CDS.720.
- L-glutamate + H2O + NAD+ => 2-Oxoglutarate + H+ + NADH + Ammonium in the cytosol. glutamate dehydrogenase (NAD) (EC 1.4.1.4), encoded by 1167632.5.2399_6.peg or 1167632.5.2551_6.peg.
- L-glutamate + H2O + NADP+ <=> 2-Oxoglutarate + H+ + NADPH + Ammonium in the cytosol. glutamate dehydrogenase (NADP) (EC 1.4.1.4), encoded by 1167632.5.2399_2.peg or 1167632.5.2551_2.peg.
- 2-Oxoglutarate + L-glutamine + H+ + NADH => 2 L-glutamate + NAD+ in the cytosol. glutamate synthase (NADH2) (EC 1.4.1.13), encoded by 1167632.5.1905_2.peg or 1167632.5.1906_1.peg.
- L-Glutamate 5-semialdehyde + H2O + NAD+ => L-glutamate + 2 H+ + NADH in the cytosol. 1-pyrroline-5-carboxylate dehydrogenase (EC 1.5.1.12), encoded by g.25042.CDS.2064 or g.25042.CDS.2052.

Genes: g.25042.CDS.2365, g.25042.CDS.1821, 1167632.5.1588_18.peg, g.25042.CDS.720, 1167632.5.2399_6.peg, 1167632.5.2551_6.peg, 1167632.5.2399_2.peg, 1167632.5.2551_2.peg, g.25042.CDS.1271, g.25042.CDS.1368, 1167632.5.2548.peg, 1167632.5.719.peg, 1167632.5.1905_2.peg, 1167632.5.1906_1.peg, g.25042.CDS.2064, g.25042.CDS.2052

Subsystem: Glutamate metabolism